trans,trans-farnesyl diphosphate biosynthesis

Organism: Solanum lycopersicum
Source: LycoCyc Gramene table (computationally predicted pathway/genome database)

Reaction steps:
1. prenyl diphosphate <=> 3-methylbut-3-en-1-yl diphosphate (EC 5.3.3.2; IPPISOM-RXN)
   enzyme: isopentenyl-diphosphate delta-isomerase, encoded by SGN-U593833, SGN-U569721, SGN-U577516, SGN-U593471
2. prenyl diphosphate + 3-methylbut-3-en-1-yl diphosphate => geranyl diphosphate + diphosphate (EC 2.5.1.1; GPPSYN-RXN)
   enzyme: dimethylallyltranstransferase, encoded by SGN-U573523
3. geranyl diphosphate + 3-methylbut-3-en-1-yl diphosphate => (2E,6E)-farnesyl diphosphate + diphosphate (EC 2.5.1.10; FPPSYN-RXN)
   enzyme: prenyltransferase, encoded by SGN-U585005, SGN-U562907, SGN-U575161
   enzyme: dimethylallyltranstransferase||geranyltranstransferase, encoded by SGN-U592331, SGN-U578686, SGN-U580757
   enzyme: geranyltranstransferase||dimethylallyltranstransferase, encoded by SGN-U581576, SGN-U591132
   follows step 1

Genes (13): SGN-U593833, SGN-U569721, SGN-U577516, SGN-U593471, SGN-U573523, SGN-U585005, SGN-U592331, SGN-U562907, SGN-U581576, SGN-U591132, SGN-U578686, SGN-U575161, SGN-U580757

Identifier: PWY-5123
Synonyms: FPP biosynthesis
Pathway class: All-Trans-Farnesyl-PP-Biosynthesis
Linked pathways: prenyl diphosphate -> methylerythritol phosphate pathway
Evidence in the reference record: experimental

Summary (from the reference record of this pathway):
General Information: Farnesyl pyrophosphate (FPP) is a crucial compound involved in the biosynthesis of a variety of terpenoids including sesquiterpenoids and sterols. Moreover, FPP is also used in posttranslational modifications of proteins (farnesylation) which is believed to act as a membrane attachment device. The biosynthesis of FPP is largely thought to occur in the cytosol where sesquiterpenoids and sterols are produced. This cytosolic FPP is synthesized from the condensation of DMAPP (dimethylallyl pyrophosphate) and two molecules of IPP (isopentenyl pyrophosphate) originating from the mevalonate pathway [PMID 16179482, 11289612]. However, FPP is also found in other plant organelles (plastids and mitochondria [PMID 14630967, 16179482]) where IPP and DMAPP may also originate from the methylerythritol phosphate pathway instead of the mevalonate pathway. The synthesis of FPP is the result of two head-to-tail condensation reactions: first GPP (geranyl pyrophosphate) is formed from the condensation of DMAPP and IPP; another IPP molecule is then added to form FPP.
